EMBL GEMs Lactobacillus sucicola DSM 21376 JCM 15457: Transport
Organism: Lactobacillus sucicola DSM 21376 JCM 15457
78 reactions and 76 genes.
The model file names no subsystems; reactions are grouped by the subsystem or pathway that their identifiers have in BiGG, VMH, KEGG or MetaCyc, so a group may be only a fragment of its pathway.

reaction | equation | compartment | EC | gene rule | PMID
L arabinitol transport via passive diffusion | L Arabinitol [extracellular space] <-> L Arabinitol [cytosol] | several | - | - | -
4 aminobenzoate extracellular to cytosol | 4-Aminobenzoate [extracellular space] <-> 4-Aminobenzoate [cytosol] | several | - | - | -
Adenosine transport in via proton symport | Adenosine [extracellular space] + H+ [extracellular space] -> Adenosine [cytosol] + H+ [cytosol] | several | - | - | -
L-arabinose transport via proton symport | L-Arabinose [extracellular space] + H+ [extracellular space] <-> L-Arabinose [cytosol] + H+ [cytosol] | several | - | - | -
Arbutin transport via PEPPyr PTS | Phosphoenolpyruvate [cytosol] + Arbutin [extracellular space] -> Arbutin 6-phosphate [cytosol] + Pyruvate [cytosol] | several | - | - | -
R R  butanediol transport | R R 2 3 Butanediol [cytosol] <-> R R 2 3 Butanediol [extracellular space] | several | - | - | -
Calcium efflux  via ABC system | ATP [cytosol] + Calcium [cytosol] + H2O [cytosol] -> ADP [cytosol] + H+ [cytosol] + Phosphate [cytosol] + Calcium [extracellular space] | several | 3.6.3, 3.6.3.8 | WP_034988699.1 | -
Cadmium transport out via ABC system | ATP [cytosol] + Cadmium [cytosol] + H2O [cytosol] -> ADP [cytosol] + H+ [cytosol] + Phosphate [cytosol] + Cadmium [extracellular space] | several | 3.6.3.46 | WP_081778237.1 | -
Cadminum transport out via antiport | Cadmium [cytosol] + H+ [extracellular space] + Potassium [extracellular space] -> H+ [cytosol] + Potassium [cytosol] + Cadmium [extracellular space] | several | - | WP_034988925.1 | -
Oligo-cellulose (6) transport via ABC system | ATP [cytosol] + H2O [cytosol] + Cellulose (n=6 repeating units) [extracellular space] -> ADP [cytosol] + H+ [cytosol] + Phosphate [cytosol] + Cellulose (n=6 repeating units) [cytosol] | several | - | - | -
Cellobiose transport via PEP:Pyr PTS | Phosphoenolpyruvate [cytosol] + Cellobiose [extracellular space] -> Pyruvate [periplasm] + 6pgg c [cytosol] | several | - | WP_034989106.1 | -
Choline transport via ABC system | ATP [cytosol] + H2O [cytosol] + Choline [extracellular space] -> ADP [cytosol] + Choline [cytosol] + H+ [cytosol] + Phosphate [cytosol] | several | - | WP_034988668.1 and WP_034988669.1 and WP_034988670.1 and WP_034988671.1 | -
Choline sulfate transport in via ABC system | ATP [cytosol] + H2O [cytosol] + Choline sulfate [extracellular space] -> ADP [cytosol] + H+ [cytosol] + Phosphate [cytosol] + Choline sulfate [cytosol] | several | - | WP_034988668.1 and WP_034988669.1 and WP_034988670.1 and WP_034988671.1 | -
Citrulline reversible transport via proton symport | H+ [extracellular space] + L-Citrulline [extracellular space] <-> L-Citrulline [cytosol] + H+ [cytosol] | several | - | - | -
Cobalt transport via ABC system | ATP [cytosol] + H2O [cytosol] + Co2+ [extracellular space] -> ADP [cytosol] + Co2+ [cytosol] + H+ [cytosol] + Phosphate [cytosol] | several | - | (WP_034987267.1 and WP_034987269.1) or (WP_034989722.1 and WP_034989723.1 and WP_034989724.1) | -
L-carnitine transport via ABC system | ATP [cytosol] + H2O [cytosol] + L-Carnitine [extracellular space] -> ADP [cytosol] + L-Carnitine [cytosol] + H+ [cytosol] + Phosphate [cytosol] | several | - | WP_034988668.1 and WP_034988669.1 and WP_034988670.1 and WP_034988671.1 | -
Cytosine transport in via proton symport | Cytosine [extracellular space] + H+ [extracellular space] -> Cytosine [cytosol] + H+ [cytosol] | several | - | WP_051993254.1 | -
D-alanine transport via proton symport | D-Alanine [extracellular space] + H+ [extracellular space] <-> D-Alanine [cytosol] + H+ [cytosol] | several | - | WP_034986426.1 or WP_034989586.1 or WP_081778206.1 | -
Dodecanoate transport via proton symport | Dodecanoate (n-C12:0) [periplasm] + H+ [periplasm] -> Dodecanoate (n-C12:0) [cytosol] + H+ [cytosol] | several | - | - | -
Dextrin transport in via proton symport | H+ [extracellular space] + Dextrin [extracellular space] -> H+ [cytosol] + Dextrin [cytosol] | several | - | - | -
Dipeptide transport via ABC system  cgly | ATP [cytosol] + H2O [cytosol] + Cys-Gly [extracellular space] -> ADP [cytosol] + Cys-Gly [cytosol] + H+ [cytosol] + Phosphate [cytosol] | several | - | WP_034989037.1 and WP_034989039.1 and WP_034989042.1 and WP_034989045.1 | -
D-serine transport via proton symport | H+ [extracellular space] + D-Serine [extracellular space] <-> H+ [cytosol] + D-Serine [cytosol] | several | - | WP_034986426.1 or WP_034989586.1 or WP_081778206.1 | -
Iron (II) transport via ABC system | ATP [cytosol] + H2O [cytosol] + Fe2+ [extracellular space] -> ADP [cytosol] + Fe2+ [cytosol] + H+ [cytosol] + Phosphate [cytosol] | several | - | WP_034988448.1 or WP_034989932.1 or (WP_034989932.1 and WP_034989933.1) | -
Folate transport via proton simport | H+ [extracellular space] + Folate [extracellular space] <-> H+ [cytosol] + Folate [cytosol] | several | - | - | -
Fumarate reversible transport via symport | Fumarate [extracellular space] + H+ [extracellular space] <-> Fumarate [cytosol] + H+ [cytosol] | several | - | - | -
D galactose transport in via proton symport | D-Galactose [extracellular space] + H+ [extracellular space] -> D-Galactose [cytosol] + H+ [cytosol] | several | - | WP_051993472.1 or WP_081778203.1 | -
Galactitol transport via PEP:Pyr PTS | Phosphoenolpyruvate [cytosol] + Galactitol [extracellular space] -> Galactitol 1-phosphate [cytosol] + Pyruvate [cytosol] | several | - | - | -
Gamma butyrobetaine transport in via ABC system | ATP [cytosol] + H2O [cytosol] + Gamma-butyrobetaine [extracellular space] -> ADP [cytosol] + Gamma-butyrobetaine [cytosol] + H+ [cytosol] + Phosphate [cytosol] | several | - | WP_034988668.1 and WP_034988669.1 and WP_034988670.1 and WP_034988671.1 | -
D-gluconate transport via proton symport, reversible | D-Gluconate [extracellular space] + H+ [extracellular space] <-> D-Gluconate [cytosol] + H+ [cytosol] | several | - | WP_034988736.1 | -
D-glucose transport via PEP:Pyr PTS | Phosphoenolpyruvate [cytosol] + D-Glucose [extracellular space] -> D-Glucose 6-phosphate [cytosol] + Pyruvate [cytosol] | several | - | WP_034989353.1 | -
L-glutamine transport via ABC system | ATP [cytosol] + H2O [cytosol] + L-Glutamine [extracellular space] -> ADP [cytosol] + L-Glutamine [cytosol] + H+ [cytosol] + Phosphate [cytosol] | several | 3.6.3.21 | (WP_034988451.1 and WP_034988452.1 and WP_034988453.1) or (WP_034989028.1 and WP_034989029.1 and WP_034989031.1 and WP_034989032.1) | -
L-glutamate transport via ABC system | ATP [cytosol] + H2O [cytosol] + L-Glutamate [extracellular space] -> ADP [cytosol] + L-Glutamate [cytosol] + H+ [cytosol] + Phosphate [cytosol] | several | 3.6.3.21 | WP_034986550.1 and WP_034986552.1 | -
L glutamate transport via proton symport  reversible | L-Glutamate [extracellular space] + H+ [extracellular space] <-> L-Glutamate [cytosol] + H+ [cytosol] | several | - | WP_034988738.1 | -
Na+/glutamate symport | L-Glutamate [extracellular space] + Sodium [extracellular space] -> L-Glutamate [cytosol] + Sodium [cytosol] | several | - | WP_034988738.1 | -
Glycine betaine transport via ABC system | ATP [cytosol] + H2O [cytosol] + Glycine betaine [extracellular space] -> ADP [cytosol] + Glycine betaine [cytosol] + H+ [cytosol] + Phosphate [cytosol] | several | - | (WP_034988603.1 and WP_034988605.1 and WP_034988606.1) or (WP_034988668.1 and WP_034988669.1 and WP_034988670.1 and WP_034988671.1) | -
Glycine betaine transport via proton symport, reversible | Glycine betaine [extracellular space] + H+ [extracellular space] <-> Glycine betaine [cytosol] + H+ [cytosol] | several | - | - | -
Glycerol transport via uniport (facilitated diffusion) | Glycerol [extracellular space] -> Glycerol [cytosol] | several | - | WP_034989175.1 | -
Hexadecanoate transport via proton symport | H+ [periplasm] + Hexadecanoate (n-C16:0) [periplasm] -> H+ [cytosol] + Hexadecanoate (n-C16:0) [cytosol] | several | - | - | -
L histidine reversible transport via proton symport | H+ [extracellular space] + L-Histidine [extracellular space] <-> H+ [cytosol] + L-Histidine [cytosol] | several | - | WP_034988930.1 | -
Ydroxyphenylacetate transport in via proton symporter | H+ [extracellular space] + 4-Hydroxyphenylacetate [extracellular space] <-> H+ [cytosol] + 4-Hydroxyphenylacetate [cytosol] | several | - | - | -
Hydroquinone transport inout via proton symport | H+ [extracellular space] + Hydroquinone [extracellular space] <-> H+ [cytosol] + Hydroquinone [cytosol] | several | - | - | -
Indoleacetaldehyde transport  extracellular | Indole 3 acetaldehyde [cytosol] <-> Indole 3 acetaldehyde [extracellular space] | several | - | - | -
L isoleucine reversible transport via proton symport | H+ [extracellular space] + L-Isoleucine [extracellular space] <-> H+ [cytosol] + L-Isoleucine [cytosol] | several | - | WP_034989553.1 or (WP_034987351.1 and WP_081778179.1) | -
Inositol transport in via ABC transport | ATP [cytosol] + H2O [cytosol] + Myo-Inositol [extracellular space] -> ADP [cytosol] + H+ [cytosol] + Myo-Inositol [cytosol] + Phosphate [cytosol] | several | - | - | -
Inositol transport in via proton symport | H+ [extracellular space] + Myo-Inositol [extracellular space] <-> H+ [cytosol] + Myo-Inositol [cytosol] | several | - | WP_034988413.1 or WP_051993403.1 | -
L leucine reversible transport via proton symport | H+ [extracellular space] + L-Leucine [extracellular space] <-> H+ [cytosol] + L-Leucine [cytosol] | several | - | WP_034989553.1 or (WP_034987351.1 and WP_081778179.1) | -
MALTHPabc | ATP [cytosol] + H2O [cytosol] + Maltoheptaose [extracellular space] -> ADP [cytosol] + H+ [cytosol] + Maltoheptaose [cytosol] + Phosphate [cytosol] | several | - | - | -
MAN1P transport inout via proton symport | H+ [extracellular space] + D-Mannose 1-phosphate [extracellular space] <-> H+ [cytosol] + D-Mannose 1-phosphate [cytosol] | several | - | - | -
MAN6P transport inout via proton symport | H+ [extracellular space] + D-Mannose 6-phosphate [extracellular space] <-> H+ [cytosol] + D-Mannose 6-phosphate [cytosol] | several | - | - | -
L-methionine transport via ABC system | ATP [cytosol] + H2O [cytosol] + L-Methionine [extracellular space] -> ADP [cytosol] + H+ [cytosol] + L-Methionine [cytosol] + Phosphate [cytosol] | several | - | (WP_034988995.1 and WP_034988996.1 and WP_034989238.1) or (WP_034989140.1 and WP_034989142.1 and WP_034989260.1) or (WP_034989120.1 and WP_034989123.1 and WP_034989125.1 and WP_034989128.1) | -
L methionine S oxide transport via ABC system | ATP [cytosol] + H2O [cytosol] + L Methionine S oxide [extracellular space] -> ADP [cytosol] + H+ [cytosol] + Phosphate [cytosol] + L Methionine S oxide [cytosol] | several | - | (WP_034988995.1 and WP_034988996.1 and WP_034989238.1) or (WP_034989120.1 and WP_034989123.1 and WP_034989125.1 and WP_034989128.1) | -
L methionine R oxide transport via ABC system | ATP [cytosol] + H2O [cytosol] + L methionine R oxide [extracellular space] -> ADP [cytosol] + H+ [cytosol] + Phosphate [cytosol] + L methionine R oxide [cytosol] | several | - | (WP_034988995.1 and WP_034988996.1 and WP_034989238.1) or (WP_034989120.1 and WP_034989123.1 and WP_034989125.1 and WP_034989128.1) | -
Magnesium transport via ABC system | ATP [cytosol] + H2O [cytosol] + Magnesium [extracellular space] -> ADP [cytosol] + H+ [cytosol] + Magnesium [cytosol] + Phosphate [cytosol] | several | 3.6.3.2 | WP_034987187.1 | -
Magnesium transport in/out via permease (no H+) | Magnesium [extracellular space] -> Magnesium [cytosol] | several | - | WP_034987812.1 | -
Manganese transport via ABC system | ATP [cytosol] + H2O [cytosol] + Mn2+ [extracellular space] -> ADP [cytosol] + H+ [cytosol] + Mn2+ [cytosol] + Phosphate [cytosol] | several | 3.6.3.35 | WP_034988878.1 and WP_034988906.1 | -
Mannitol transport via PEP:Pyr PTS | Phosphoenolpyruvate [cytosol] + D-Mannitol [extracellular space] -> D-Mannitol 1-phosphate [cytosol] + Pyruvate [cytosol] | several | - | - | -
Manganese transport in via proton symport | H+ [extracellular space] + Mn2+ [extracellular space] -> H+ [cytosol] + Mn2+ [cytosol] | several | - | WP_034989557.1 | -
Sodium proton antiporter (H:NA is 2) | Sodium [cytosol] + 2 H+ [extracellular space] -> 2 H+ [cytosol] + Sodium [extracellular space] | several | - | WP_034988465.1 | -
Nickel transport via ABC system | ATP [cytosol] + H2O [cytosol] + Nickel [extracellular space] -> ADP [cytosol] + H+ [cytosol] + Nickel [cytosol] + Phosphate [cytosol] | several | 3.6.3.24 | WP_034987192.1 | -
O-antigen unit (O5) translocase | H+ [periplasm] + Undecaprenyl diphosphate galactose-rhamnose-mannose-abequose-acetyl [cytosol] -> H+ [cytosol] + Undecaprenyl diphosphate galactose-rhamnose-mannose-abequose-acetyl [periplasm] | several | - | - | -
O-antigen unit (O5) translocase | Undecaprenyl diphosphate galactose-rhamnose-mannose-abequose-acetyl [periplasm] -> Undecaprenyl diphosphate galactose-rhamnose-mannose-abequose-acetyl [extracellular space] | several | - | - | -
Octadecanoate transport via proton symport | H+ [periplasm] + Octadecanoate (n-C18:0) [periplasm] -> H+ [cytosol] + Octadecanoate (n-C18:0) [cytosol] | several | - | - | -
Octadecenoate transport via proton symport | H+ [periplasm] + Octadecenoate (n-C18:1) [periplasm] -> H+ [cytosol] + Octadecenoate (n-C18:1) [cytosol] | several | - | - | -
Phosphate transport via ABC system | ATP [cytosol] + H2O [cytosol] + Phosphate [extracellular space] -> ADP [cytosol] + H+ [cytosol] + 2 Phosphate [cytosol] | several | 3.6.3.27 | WP_034989935.1 or (WP_034989935.1 and WP_034989937.1 and WP_034989938.1 and WP_034989940.1) | -
Riboflavin transport in via proton symport | H+ [extracellular space] + Riboflavin [extracellular space] -> H+ [cytosol] + Riboflavin [cytosol] | several | - | WP_034986949.1 | -
L serine reversible transport via proton symport | H+ [extracellular space] + L-Serine [extracellular space] <-> H+ [cytosol] + L-Serine [cytosol] | several | - | WP_034986426.1 or WP_034989586.1 or WP_081778206.1 | -
SKMt2 | H+ [extracellular space] + Shikimate [extracellular space] <-> H+ [cytosol] + Shikimate [cytosol] | several | - | WP_034988898.1 | -
Sulfur diffusion | Sulfur [extracellular space] <-> Sulfur [cytosol] | several | - | none (spontaneous) | -
Sucrose transport via PEP:Pyr PTS | Phosphoenolpyruvate [cytosol] + Sucrose [extracellular space] -> Pyruvate [cytosol] + Sucrose 6-phosphate [cytosol] | several | - | WP_034988570.1 | -
Sulfoacetate transport via ABC system | ATP [cytosol] + H2O [cytosol] + Sulfoacetate [extracellular space] -> ADP [cytosol] + H+ [cytosol] + Phosphate [cytosol] + Sulfoacetate [cytosol] | several | - | - | -
Tetradecanoate transport via proton symport | H+ [periplasm] + Tetradecanoate (n-C14:0) [periplasm] -> H+ [cytosol] + Tetradecanoate (n-C14:0) [cytosol] | several | - | - | -
Urate permease | H+ [extracellular space] + Urate [extracellular space] <-> H+ [cytosol] + Urate [cytosol] | several | - | WP_034989733.1 | -
L valine reversible transport via proton symport | H+ [extracellular space] + L-Valine [extracellular space] <-> H+ [cytosol] + L-Valine [cytosol] | several | - | WP_034989553.1 or (WP_034987351.1 and WP_081778179.1) | -
Xanthine transport in via proton symport | H+ [extracellular space] + Xanthine [extracellular space] -> H+ [cytosol] + Xanthine [cytosol] | several | - | WP_034989733.1 | -
Copper transport via ABC system | ATP [cytosol] + H2O [cytosol] + Cu2+ [extracellular space] -> ADP [cytosol] + Cu2+ [cytosol] + H+ [cytosol] + Phosphate [cytosol] | several | 3.6.3.4 | - | -
Copper export via ATPase | ATP [cytosol] + Cu2+ [cytosol] + H2O [cytosol] -> ADP [cytosol] + H+ [cytosol] + Phosphate [cytosol] + Cu2+ [extracellular space] | several | 3.6.3.4 | WP_034988251.1 | -
Zinc transport out via antiport | Zinc [cytosol] + H+ [extracellular space] + Potassium [extracellular space] -> H+ [cytosol] + Potassium [cytosol] + Zinc [extracellular space] | several | - | WP_034988925.1 | -
Zinc transport via ABC system | ATP [cytosol] + H2O [cytosol] + Zinc [extracellular space] -> ADP [cytosol] + H+ [cytosol] + Phosphate [cytosol] + Zinc [cytosol] | several | 3.6.3.5 | (WP_034988878.1 and WP_034988906.1) or (WP_034988270.1 and WP_034988878.1 and WP_034988883.1) | -

Genes: WP_034988699.1, WP_081778237.1, WP_034988925.1, WP_034989106.1, WP_034988668.1, WP_034988669.1, WP_034988670.1, WP_034988671.1, WP_034987267.1, WP_034987269.1, WP_034989722.1, WP_034989723.1, WP_034989724.1, WP_051993254.1, WP_034988251.1, WP_034986426.1, WP_034989586.1, WP_081778206.1, WP_034989037.1, WP_034989039.1, WP_034989042.1, WP_034989045.1, WP_034988448.1, WP_034989932.1, WP_034989933.1, WP_051993472.1, WP_081778203.1, WP_034988736.1, WP_034989353.1, WP_034988451.1, WP_034988452.1, WP_034988453.1, WP_034989028.1, WP_034989029.1, WP_034989031.1, WP_034989032.1, WP_034986550.1, WP_034986552.1, WP_034988738.1, WP_034988603.1, WP_034988605.1, WP_034988606.1, WP_034989175.1, WP_034988930.1, WP_034989553.1, WP_034987351.1, WP_081778179.1, WP_034988413.1, WP_051993403.1, WP_034988995.1, WP_034988996.1, WP_034989238.1, WP_034989140.1, WP_034989142.1, WP_034989260.1, WP_034989120.1, WP_034989123.1, WP_034989125.1, WP_034989128.1, WP_034987187.1, WP_034987812.1, WP_034988878.1, WP_034988906.1, WP_034989557.1, WP_034988465.1, WP_034987192.1, WP_034989935.1, WP_034989937.1, WP_034989938.1, WP_034989940.1, WP_034986949.1, WP_034988898.1, WP_034988570.1, WP_034989733.1, WP_034988270.1, WP_034988883.1